Organism: Methylophilales bacterium MBRS-H7. Proteins placed by automatic annotation (unreviewed entries).

Sub-pathway: protein N(6)-(lipoyl)lysine from octanoyl-[acyl-carrier-protein]
Step 1 of 2: lipoyl(octanoyl) transferase (EC 2.3.1.181). Genes: lipB (VI33_04045, A0A0H4J377)
  octanoyl-[ACP] + L-lysyl-[protein] = N(6)-octanoyl-L-lysyl-[protein] + holo-[ACP] + H(+) [RHEA:17665]
Step 2 of 2: lipoyl synthase (EC 2.8.1.8). Genes: lipA (VI33_04040, A0A0H4J2C8)
  [[Fe-S] cluster scaffold protein carrying a second [4Fe-4S](2+) cluster] + N(6)-octanoyl-L-lysyl-[protein] + 2 oxidized [2Fe-2S]-[ferredoxin] + 2 S-adenosyl-L-methionine + 4 H(+) = [[Fe-S] cluster scaffold protein] + N(6)-[(R)-dihydrolipoyl]-L-lysyl-[protein] + 4 Fe(3+) + 2 hydrogen sulfide + 2 5'-deoxyadenosine + 2 L-methionine + 2 reduced [2Fe-2S]-[ferredoxin] [RHEA:16585]

Pathway: protein lipoylation via endogenous pathway (protein modification) in Methylophilales bacterium MBRS-H7.
